Pathway: Cortisol synthesis and secretion - Vicugna pacos (alpaca)
KEGG pathway vpc04927
Organism: Vicugna pacos (alpaca) (Eukaryotes > Animals > Mammals > Artiodactyla)
The steps and any description are KEGG's general ones. This genome's genes are matched to them by orthology.
Class: Organismal Systems > Endocrine system

Cortisol is the main endogenous glucocorticoid, which affects a plethora of physiological functions, e.g., lipid and glucose metabolism, metabolic homeostasis and adaptation to stress. Cortisol production is primarily regulated by corticotropin (ACTH) in zona fasciculata. The stimulatory effect of ACTH on cortisol synthesis depends on cAMP dependent signaling, but also involves membrane depolarization and increased cytosolic Ca2+. Each of cAMP and Ca2+ induces the expression of StAR, stimulating intramitochondrial cholesterol transfer, as well as the steroidogenic enzymes in the pathway from cholesterol to cortisol (e.g., CHE, CYP17A1, CYP11B1).

[Interactions and regulation (reference wiring, genes placed by orthology)]
- MC2R binds MRAP.
- AGT activates AGTR1.
- AGTR1 activates GNA11/102536841 [GNAQ].
- GNA11/102536841 [GNAQ] activates PLCB3 group (PLCB3, PLCB1, PLCB4, PLCB2).
- GNA11/102536841 [GNAQ] indirectly inhibits KCNK2.
- PLCB3 group activates D-myo-Inositol 1,4,5-trisphosphate.
- D-myo-Inositol 1,4,5-trisphosphate activates ITPR1/ITPR2/ITPR3.
- KCNK2 indirectly activates CACNA1G/CACNA1H/CACNA1I.
- MC2R activates GNAS/102533381 [GNAS].
- GNAS/102533381 [GNAS] activates ADCY1 group (ADCY1, ADCY2, ADCY3, ADCY4, ADCY5, ADCY6, ADCY7, ADCY8, ADCY9).
- ADCY1 group activates 3',5'-Cyclic AMP.
- 3',5'-Cyclic AMP activates PRKACB/PRKACA.
- PRKACB/PRKACA inhibits KCNK2.
- PRKACB/PRKACA activates NR5A1, NR4A1, SP1, PBX1 and CREB1 group (CREB1, ATF2, ATF4, CREB3L2, CREB3L3, CREB3L1, CREB3L4, CREB3, CREB5, ATF6B).
- NR5A1 induces expression of 102532708 [CYP11B1], CYP17A1, STAR and NCEH1.
- CREB1 group induces expression of STAR, 102532708 [CYP11B1], CYP17A1 and NCEH1.
- PBX1 induces expression of 102532708 [CYP11B1], CYP17A1, STAR and NCEH1.
- SP1 induces expression of 102532708 [CYP11B1], CYP17A1, STAR and NCEH1.
- NR4A1 induces expression of 102532708 [CYP11B1], CYP17A1, STAR and NCEH1.
- NR0B1 inhibits NR5A1.
- Calcium cation inhibits KCNK2.

[Genes]
- MC2R (102533695): adrenocorticotropic hormone receptor [K04200]
- MRAP (102528062): LOW QUALITY PROTEIN: melanocortin-2 receptor accessory protein [K22398]
- GNAS (102528916): LOW QUALITY PROTEIN: neuroendocrine secretory protein 55 [K04632]
- 102533381: LOW QUALITY PROTEIN: guanine nucleotide-binding protein G(s) subunit alpha isoforms XLas [K04632]
- ADCY1 (102538400): LOW QUALITY PROTEIN: adenylate cyclase type 1 [K08041; EC 4.6.1.1]
- ADCY2 (102539698): adenylate cyclase type 2 isoform X1 [K08042; EC 4.6.1.1]
- ADCY3 (102536207): adenylate cyclase type 3 isoform X5 [K08043; EC 4.6.1.1]
- ADCY4 (102544207): adenylate cyclase type 4 [K08044; EC 4.6.1.1]
- ADCY5 (102534219): adenylate cyclase type 5 [K08045; EC 4.6.1.1]
- ADCY6 (102532587): adenylate cyclase type 6 isoform X1 [K08046; EC 4.6.1.1]
- ADCY7 (102529498): adenylate cyclase type 7 isoform X2 [K08047; EC 4.6.1.1]
- ADCY8 (102543885): adenylate cyclase type 8 isoform X1 [K08048; EC 4.6.1.1]
- ADCY9 (102535401): adenylate cyclase type 9 [K08049; EC 4.6.1.1]
- PDE8A (102537603): high affinity cAMP-specific and IBMX-insensitive 3',5'-cyclic phosphodiesterase 8A isoform X1 [K18437; EC 3.1.4.53]
- PDE8B (102541913): high affinity cAMP-specific and IBMX-insensitive 3',5'-cyclic phosphodiesterase 8B isoform X1 [K18437; EC 3.1.4.53]
- PRKACB (102528179): cAMP-dependent protein kinase catalytic subunit beta isoform X1 [K04345; EC 2.7.11.11]
- PRKACA (102534902): cAMP-dependent protein kinase catalytic subunit alpha [K04345; EC 2.7.11.11]
- NR0B1 (102525559): nuclear receptor subfamily 0 group B member 1 [K08562]
- NR5A1 (102534170): steroidogenic factor 1 isoform X2 [K08560]
- NR4A1 (102529736): nuclear receptor subfamily 4 group A member 1 [K04465]
- SP1 (102540803): transcription factor Sp1 [K04684]
- PBX1 (102542558): pre-B-cell leukemia transcription factor 1 isoform X1 [K09355]
- CREB1 (102531048): cyclic AMP-responsive element-binding protein 1 isoform X1 [K05870]
- ATF2 (102542128): cyclic AMP-dependent transcription factor ATF-2 isoform X1 [K04450]
- ATF4 (102531881): cyclic AMP-dependent transcription factor ATF-4 [K04374]
- CREB3L2 (102544965): cyclic AMP-responsive element-binding protein 3-like protein 2 [K09048]
- CREB3L3 (102534415): cyclic AMP-responsive element-binding protein 3-like protein 3 isoform X1 [K09048]
- CREB3L1 (102538690): cyclic AMP-responsive element-binding protein 3-like protein 1 [K09048]
- CREB3L4 (102534951): cyclic AMP-responsive element-binding protein 3-like protein 4 isoform X1 [K09048]
- CREB3 (102541872): cyclic AMP-responsive element-binding protein 3 [K09048]
- CREB5 (102540303): cyclic AMP-responsive element-binding protein 5 isoform X5 [K09047]
- ATF6B (102530505): cyclic AMP-dependent transcription factor ATF-6 beta [K09049]
- 102532708: cytochrome P450 11B1, mitochondrial isoform X1 [K00497; EC 1.14.15.4]
- CYP17A1 (102528385): steroid 17-alpha-hydroxylase/17,20 lyase isoform X1 [K00512; EC 1.14.14.19, 1.14.14.32]
- STAR (102533547): steroidogenic acute regulatory protein, mitochondrial [K16931]
- NCEH1 (102537275): neutral cholesterol ester hydrolase 1 [K14349; EC 3.1.1.-]
- AGT (102543577): angiotensinogen [K09821]
- AGTR1 (102531032): type-1 angiotensin II receptor [K04166]
- 102536841: guanine nucleotide-binding protein G(q) subunit alpha [K04634]
- GNA11 (116276519): guanine nucleotide-binding protein subunit alpha-11 [K04635]
- PLCB3 (102538560): LOW QUALITY PROTEIN: 1-phosphatidylinositol 4,5-bisphosphate phosphodiesterase beta-3 [K05858; EC 3.1.4.11]
- PLCB1 (102529315): 1-phosphatidylinositol 4,5-bisphosphate phosphodiesterase beta-1 isoform X1 [K05858; EC 3.1.4.11]
- PLCB4 (102529761): 1-phosphatidylinositol 4,5-bisphosphate phosphodiesterase beta-4 isoform X2 [K05858; EC 3.1.4.11]
- PLCB2 (102531845): 1-phosphatidylinositol 4,5-bisphosphate phosphodiesterase beta-2 [K05858; EC 3.1.4.11]
- ITPR1 (102535688): LOW QUALITY PROTEIN: inositol 1,4,5-trisphosphate receptor type 1 [K04958]
- ITPR2 (102529461): inositol 1,4,5-trisphosphate receptor type 2 [K04959]
- ITPR3 (102527986): inositol 1,4,5-trisphosphate receptor type 3 isoform X1 [K04960]
- KCNK2 (102535203): potassium channel subfamily K member 2 isoform X2 [K04913]
- CACNA1G (102538143): voltage-dependent T-type calcium channel subunit alpha-1G isoform X3 [K04854]
- CACNA1H (102530879): voltage-dependent T-type calcium channel subunit alpha-1H isoform X4 [K04855]
- CACNA1I (102530727): LOW QUALITY PROTEIN: voltage-dependent T-type calcium channel subunit alpha-1I [K04856]
- CACNA1C (102538871): LOW QUALITY PROTEIN: voltage-dependent L-type calcium channel subunit alpha-1C [K04850]
- CACNA1D (102539274): voltage-dependent L-type calcium channel subunit alpha-1D isoform X1 [K04851]
- CACNA1F (102540844): voltage-dependent L-type calcium channel subunit alpha-1F isoform X1 [K04853]
- CACNA1S (102528399): LOW QUALITY PROTEIN: voltage-dependent L-type calcium channel subunit alpha-1S [K04857]
- ORAI1 (102534427): calcium release-activated calcium channel protein 1 [K16056]
- KCNA4 (102531082): LOW QUALITY PROTEIN: potassium voltage-gated channel subfamily A member 4 [K04877]
- KCNK3 (102527689): potassium channel subfamily K member 3 [K04914]
- LDLR (102533667): low-density lipoprotein receptor isoform X1 [K12473]
- SCARB1 (102540647): scavenger receptor class B member 1 isoform X1 [K13885]
- CYP11A1 (102526586): cholesterol side-chain cleavage enzyme, mitochondrial isoform X1 [K00498; EC 1.14.15.6]
- 102528409: 3 beta-hydroxysteroid dehydrogenase/Delta 5-->4-isomerase-like [K00070; EC 1.1.1.145, 5.3.3.1]
- CYP21A2 (102526337): steroid 21-hydroxylase isoform X1 [K00513; EC 1.14.14.16]

[Compounds on the reference map, across all species]
AMP; Calcium cation; Cholesterol; Potassium cation; Progesterone; 3',5'-Cyclic AMP; Cortisol; 17alpha-Hydroxyprogesterone; D-myo-Inositol 1,4,5-trisphosphate; Pregnenolone; 17alpha-Hydroxypregnenolone; 11-Deoxycortisol

[Related pathways]
- Steroid hormone biosynthesis; Calcium signaling pathway; cAMP signaling pathway; Aldosterone-regulated sodium reabsorption
